Lipopolysaccharide biosynthesis in Succiniclasticum ruminis DSM 9236

Class: Bacterial outer membrane biogenesis. Proteins placed by automatic annotation (unreviewed entries).

Member: 3-deoxy-8-phosphooctulonate synthase (EC 2.5.1.55). Genes: kdsA (SAMN05216245_11158, A0A1I2C7Q0)
  D-arabinose 5-phosphate + phosphoenolpyruvate + H2O = 3-deoxy-alpha-D-manno-2-octulosonate-8-phosphate + phosphate [RHEA:14053]
